Organism: Dichanthelium oligosanthes
Source: PlantRegMap
Method: promoter motif matches that lie in conserved elements or pass the FunTFBS conservation filter

Targets with a functional binding site (FunTFBS) (131):
Do016231.1, Do006379.1, Do014301.1, Do005995.1, Do018805.1, Do016941.1, Do008219.1, Do001154.1, Do009943.1, Do009688.1, Do017637.1, Do007341.1, Do012511.1, Do024347.1, Do003211.1, Do020418.1, Do018952.1, Do011209.1, Do022373.1, Do012968.1, Do010498.1, Do025377.1, Do011957.1, Do006755.1, Do011468.1,
Do026474.1, Do009248.1, Do002427.1, Do005913.1, Do026052.1, Do024794.1, Do024171.1, Do011015.1, Do024433.1, Do006781.1, Do002066.1, Do024276.1, Do024851.1, Do019376.1, Do001942.1, Do009105.1, Do024101.1, Do014814.1, Do019828.1, Do023209.1, Do026259.1, Do027293.1, Do017283.1, Do013258.1, Do027207.1,
Do024097.1, Do013324.1, Do019949.1, Do017673.1, Do002352.1, Do022627.1, Do023968.1, Do008707.1, Do011006.1, Do000423.1, Do011790.1, Do010332.1, Do023765.1, Do022020.1, Do016225.1, Do012299.1, Do021361.1, Do001771.1, Do014617.1, Do021864.1, Do018225.1, Do019017.1, Do010115.1, Do004433.1, Do029602.1,
Do015262.1, Do016002.1, Do004744.1, Do013652.1, Do011635.1, Do000205.1, Do013121.1, Do011497.1, Do004435.1, Do014994.1, Do006814.1, Do006116.1, Do013253.1, Do008449.1, Do017796.1, Do001704.1, Do026252.1, Do016009.1, Do016932.1, Do002683.1, Do021865.1, Do021240.1, Do028548.1, Do026639.1, Do015409.1,
Do014398.1, Do023231.1, Do023609.1, Do012409.1, Do017228.1, Do009240.1, Do005978.1, Do014670.1, Do008090.1, Do028278.1, Do004769.1, Do014546.1, Do027875.1, Do022638.1, Do023646.1, Do011708.1, Do012516.1, Do008310.1, Do020419.1, Do025420.1, Do013907.1, Do001554.1, Do029158.1, Do018865.1, Do006497.1,
Do014692.1, Do005443.1, Do023293.1, Do018728.1, Do020304.1, Do025524.1

Targets with a motif in a conserved element (835):
Do007169.1 Do029345.1 Do008433.1 Do006187.1 Do015579.1 Do023585.1 Do003667.1 Do024659.1 Do015833.1 Do016819.1 Do012792.1 Do019841.1 Do007513.1 Do005693.1 Do017242.1 Do018618.1 Do010852.1 Do008544.1 Do000482.1 Do016641.1 Do015024.1 Do016115.1 Do011361.1 Do015203.1 Do009718.1
Do025652.1 Do004938.1 Do008375.1 Do006488.1 Do011541.1 Do003503.1 Do025149.1 Do015642.1 Do003365.1 Do002030.1 Do011081.1 Do022739.1 Do017687.1 Do011427.1 Do006472.1 Do010475.1 Do003732.1 Do006312.1 Do025217.1 Do018681.1 Do001008.1 Do010520.1 Do002845.1 Do001863.1 Do025968.1
Do027070.1 Do009420.1 Do005248.1 Do025946.1 Do017303.1 Do019075.1 Do001393.1 Do001531.1 Do004913.1 Do009021.1 Do003896.1 Do006795.1 Do008330.1 Do023448.1 Do010104.1 Do004129.1 Do001968.1 Do013109.1 Do004026.1 Do028677.1 Do023754.1 Do001743.1 Do001734.1 Do002234.1 Do025812.1
Do002879.1 Do005988.1 Do027285.1 Do029193.1 Do017912.1 Do023751.1 Do015831.1 Do023697.1 Do014116.1 Do019048.1 Do010218.1 Do019899.1 Do022005.1 Do018489.1 Do003238.1 Do017411.1 Do004140.1 Do021722.1 Do002985.1 Do027496.1 Do014903.1 Do009410.1 Do004831.1 Do029248.1 Do023665.1
Do015905.1 Do022351.1 Do003039.1 Do025421.1 Do011899.1 Do008195.1 Do020250.1 Do003414.1 Do003195.1 Do014581.1 Do018744.1 Do009234.1 Do011113.1 Do021245.1 Do011354.1 Do002533.1 Do020541.1 Do006108.1 Do002951.1 Do026328.1 Do013717.1 Do000517.1 Do007866.1 Do005333.1 Do015038.1
Do009812.1 Do022545.1 Do018392.1 Do017914.1 Do016696.1 Do000363.1 Do026499.1 Do011180.1 Do028647.1 Do030061.1 Do005554.1 Do004269.1 Do014669.1 Do023843.1 Do021908.1 Do014545.1 Do014370.1 Do020145.1 Do013132.1 Do000684.1 Do014971.1 Do003538.1 Do020664.1 Do005649.1 Do025926.1
Do000458.1 Do012232.1 Do016003.1 Do000643.1 Do008549.1 Do012439.1 Do011134.1 Do011316.1 Do000467.1 Do019831.1 Do012617.1 Do002681.1 Do012529.1 Do010253.1 Do021426.1 Do003525.1 Do015722.1 Do003280.1 Do021430.1 Do015142.1 Do028973.1 Do014108.1 Do016545.1 Do015197.1 Do018589.1
Do006336.1 Do014557.1 Do027436.1 Do013936.1 Do004402.1 Do017491.1 Do008524.1 Do014616.1 Do022651.1 Do000494.1 Do002131.1 Do000632.1 Do007002.1 Do013851.1 Do014083.1 Do018815.1 Do009819.1 Do020496.1 Do002342.1 Do023682.1 Do010457.1 Do021047.1 Do009784.1 Do006734.1 Do017522.1
Do028209.1 Do016689.1 Do011281.1 Do015190.1 Do004620.1 Do028945.1 Do002513.1 Do020837.1 Do007902.1 Do025896.1 Do013124.1 Do015137.1 Do020142.1 Do021148.1 Do003299.1 Do009100.1 Do001517.1 Do004625.1 Do013224.1 Do013992.1 Do023667.1 Do011703.1 Do010153.1 Do007711.1 Do001878.1
Do005115.1 Do014356.1 Do004626.1 Do023120.1 Do024824.1 Do001210.1 Do017284.1 Do005200.1 Do017124.1 Do012404.1 Do014880.1 Do028690.1 Do014753.1 Do008700.1 Do013309.1 Do002370.1 Do002124.1 Do028418.1 Do011253.1 Do002106.1 Do016487.1 Do016234.1 Do019878.1 Do023768.1 Do008303.1
Do018596.1 Do023167.1 Do019331.1 Do029685.1 Do022409.1 Do018483.1 Do007757.1 Do008933.1 Do003548.1 Do015523.1 Do026244.1 Do024057.1 Do020693.1 Do026956.1 Do018156.1 Do004718.1 Do022419.1 Do018743.1 Do023071.1 Do010946.1 Do004305.1 Do005043.1 Do002570.1 Do018330.1 Do029091.1
Do013164.1 Do014478.1 Do002134.1 Do023463.1 Do019924.1 Do004969.1 Do001782.1 Do018456.1 Do004223.1 Do023426.1 Do022044.1 Do017372.1 Do021713.1 Do009735.1 Do003731.1 Do026408.1 Do001192.1 Do010086.1 Do010078.1 Do021599.1 Do012554.1 Do017714.1 Do014747.1 Do003343.1 Do018142.1
Do017165.1 Do002983.1 Do014327.1 Do010643.1 Do000924.1 Do020725.1 Do020804.1 Do002636.1 Do027278.1 Do024538.1 Do011021.1 Do023032.1 Do007927.1 Do025521.1 Do027461.1 Do013051.1 Do000411.1 Do014029.1 Do026439.1 Do006855.1 Do014465.1 Do021085.1 Do010083.1 Do011874.1 Do003856.1
Do007951.1 Do006042.1 Do027074.1 Do007995.1 Do003359.1 Do012735.1 Do012990.1 Do002477.1 Do014119.1 Do010433.1 Do010437.1 Do004671.1 Do009700.1 Do002491.1 Do026088.1 Do015389.1 Do007563.1 Do023389.1 Do006498.1 Do001866.1 Do020859.1 Do005960.1 Do021761.1 Do016747.1 Do013582.1
Do018830.1 Do005414.1 Do018298.1 Do008833.1 Do007818.1 Do012460.1 Do026209.1 Do018152.1 Do003006.1 Do026154.1 Do006296.1 Do022046.1 Do017343.1 Do019614.1 Do011099.1 Do007335.1 Do003367.1 Do025296.1 Do005160.1 Do010704.1 Do006446.1 Do020679.1 Do001098.1 Do009945.1 Do014290.1
Do009728.1 Do019900.1 Do009244.1 Do018872.1 Do015233.1 Do002466.1 Do011906.1 Do023760.1 Do000886.1 Do000222.1 Do003394.1 Do025822.1 Do009165.1 Do019221.1 Do005912.1 Do002810.1 Do009457.1 Do000834.1 Do000726.1 Do014022.1 Do006273.1 Do008452.1 Do022237.1 Do001671.1 Do009065.1
Do001677.1 Do001906.1 Do001471.1 Do022593.1 Do004632.1 Do023771.1 Do019836.1 Do005048.1 Do006708.1 Do014358.1 Do025934.1 Do015194.1 Do017565.1 Do018870.1 Do018377.1 Do012803.1 Do021120.1 Do015516.1 Do019617.1 Do005822.1 Do008493.1 Do007768.1 Do006741.1 Do004288.1 Do002052.1
Do025515.1 Do024730.1 Do029304.1 Do003383.1 Do028282.1 Do002799.1 Do015645.1 Do018353.1 Do013602.1 Do020782.1 Do013786.1 Do010236.1 Do023210.1 Do021339.1 Do027296.1 Do014896.1 Do023628.1 Do023410.1 Do002276.1 Do008625.1 Do012415.1 Do021771.1 Do010444.1 Do023922.1 Do023033.1
Do015711.1 Do023950.1 Do029412.1 Do024145.1 Do014774.1 Do004044.1 Do012188.1 Do007827.1 Do001511.1 Do007103.1 Do006055.1 Do019370.1 Do027150.1 Do019466.1 Do003036.1 Do004320.1 Do005390.1 Do011431.1 Do022037.1 Do013761.1 Do027300.1 Do024012.1 Do024063.1 Do000801.1 Do014736.1
Do019317.1 Do002207.1 Do015287.1 Do006140.1 Do004317.1 Do024015.1 Do003369.1 Do004935.1 Do011238.1 Do017295.1 Do027369.1 Do017476.1 Do006576.1 Do001689.1 Do015281.1 Do003399.1 Do013135.1 Do020823.1 Do002078.1 Do026940.1 Do000480.1 Do001107.1 Do012711.1 Do009625.1 Do002753.1
Do021507.1 Do009961.1 Do023119.1 Do012544.1 Do002151.1 Do010485.1 Do020294.1 Do003727.1 Do015052.1 Do011519.1 Do002212.1 Do007011.1 Do017293.1 Do023816.1 Do007870.1 Do013976.1 Do002201.1 Do027218.1 Do012151.1 Do013421.1 Do008997.1 Do000232.1 Do003203.1 Do008771.1 Do023451.1
Do010016.1 Do002861.1 Do002919.1 Do007314.1 Do024456.1 Do019293.1 Do005205.1 Do016918.1 Do004072.1 Do009308.1 Do009525.1 Do014659.1 Do015996.1 Do005433.1 Do026399.1 Do008896.1 Do003168.1 Do000291.1 Do008284.1 Do007560.1 Do002699.1 Do016692.1 Do019832.1 Do003553.1 Do025424.1
Do017009.1 Do009692.1 Do001183.1 Do004396.1 Do011740.1 Do021535.1 Do022461.1 Do023656.1 Do009400.1 Do018787.1 Do028088.1 Do019503.1 Do020237.1 Do004057.1 Do024870.1 Do006238.1 Do020513.1 Do016148.1 Do020085.1 Do024732.1 Do005729.1 Do021560.1 Do005473.1 Do027490.1 Do015865.1
Do008711.1 Do021567.1 Do020161.1 Do010777.1 Do019490.1 Do003173.1 Do017948.1 Do018084.1 Do012329.1 Do011183.1 Do014710.1 Do023507.1 Do012387.1 Do025668.1 Do007404.1 Do016598.1 Do003349.1 Do003583.1 Do001088.1 Do025227.1 Do002684.1 Do023382.1 Do003020.1 Do025168.1 Do003087.1
Do013807.1 Do014059.1 Do004569.1 Do014355.1 Do020170.1 Do004817.1 Do017201.1 Do013940.1 Do001664.1 Do025402.1 Do012307.1 Do017632.1 Do003711.1 Do022709.1 Do020011.1 Do006717.1 Do011590.1 Do005607.1 Do000980.1 Do000463.1 Do021666.1 Do011428.1 Do016878.1 Do025145.1 Do011335.1
Do022038.1 Do000860.1 Do014802.1 Do014877.1 Do026652.1 Do007769.1 Do028060.1 Do012748.1 Do018971.1 Do025075.1 Do012736.1 Do005556.1 Do001818.1 Do005733.1 Do022004.1 Do008169.1 Do016645.1 Do005777.1 Do010592.1 Do012483.1 Do000928.1 Do014238.1 Do003067.1 Do003137.1 Do009776.1
Do006080.1 Do010501.1 Do021598.1 Do023634.1 Do017608.1 Do006849.1 Do009198.1 Do003738.1 Do015470.1 Do025937.1 Do015886.1 Do021912.1 Do027222.1 Do002208.1 Do016518.1 Do011052.1 Do012972.1 Do008453.1 Do009575.1 Do003813.1 Do001927.1 Do013720.1 Do016921.1 Do008842.1 Do008841.1
Do012696.1 Do019289.1 Do020973.1 Do010243.1 Do010033.1 Do004942.1 Do011166.1 Do001428.1 Do002116.1 Do023589.1 Do013217.1 Do021362.1 Do018848.1 Do006517.1 Do020467.1 Do002313.1 Do017865.1 Do015282.1 Do001161.1 Do009336.1 Do023553.1 Do017483.1 Do016053.1 Do023613.1 Do006496.1
Do003543.1 Do028191.1 Do005859.1 Do015691.1 Do026410.1 Do002371.1 Do011196.1 Do017520.1 Do007037.1 Do001696.1 Do014489.1 Do018757.1 Do008246.1 Do026874.1 Do027560.1 Do002295.1 Do025770.1 Do007190.1 Do026523.1 Do009199.1 Do011258.1 Do012457.1 Do009600.1 Do019019.1 Do006270.1
Do000095.1 Do005343.1 Do021209.1 Do028886.1 Do023973.1 Do003897.1 Do027457.1 Do006985.1 Do014464.1 Do006673.1 Do023637.1 Do021183.1 Do003370.1 Do025024.1 Do023652.1 Do001945.1 Do012187.1 Do026497.1 Do002719.1 Do024948.1 Do016651.1 Do018282.1 Do000658.1 Do000729.1 Do004756.1
Do006493.1 Do019526.1 Do000701.1 Do018140.1 Do029594.1 Do026065.1 Do024220.1 Do011043.1 Do021671.1 Do020101.1 Do015701.1 Do025482.1 Do029126.1 Do008350.1 Do019188.1 Do020178.1 Do006306.1 Do004378.1 Do019844.1 Do025979.1 Do008908.1 Do011208.1 Do006235.1 Do014494.1 Do023072.1
Do017787.1 Do009714.1 Do011254.1 Do019943.1 Do008358.1 Do000455.1 Do023746.1 Do011879.1 Do001578.1 Do021609.1 Do022024.1 Do010066.1 Do005663.1 Do006157.1 Do008539.1 Do014652.1 Do026222.1 Do015175.1 Do004837.1 Do020171.1 Do019026.1 Do017418.1 Do021620.1 Do023919.1 Do010268.1
Do026008.1 Do019632.1 Do011838.1 Do024460.1 Do009830.1 Do012705.1 Do005112.1 Do014484.1 Do002833.1 Do009250.1 Do001006.1 Do009938.1 Do003061.1 Do012321.1 Do006088.1 Do016665.1 Do001030.1 Do024697.1 Do005158.1 Do017737.1 Do009553.1 Do007549.1 Do005720.1 Do009746.1 Do018351.1
Do009080.1 Do004644.1 Do019298.1 Do009565.1 Do027825.1 Do000251.1 Do014142.1 Do019132.1 Do011692.1 Do022206.1

Regulon: Do004628.1 targets
